# Cell wall organisation > pectin > rhamnogalacturonan II > biosynthesis > 2-keto-3-deoxymanno-octulosonic acid (KDO) biosynthesis > CMP-KDO synthetase

Organism: Arabidopsis thaliana
Source: MapMan bin assignment (MapMan store resource 532)

Genes assigned to this bin (1):
- CKS (Nucleotide-diphospho-sugar transferases superfamily protein)

Identifier: 21.3.3.1.2.3
Parent bin: Cell wall organisation > pectin > rhamnogalacturonan II > biosynthesis > 2-keto-3-deoxymanno-octulosonic acid (KDO) biosynthesis
